Terpenoid backbone biosynthesis in Flavonifractor plautii ERR2221213
Subsystem of AGORA2 Flavonifractor plautii ERR2221213, a genome-scale metabolic model of Flavonifractor plautii ERR2221213, version 2.01. It holds 11 reactions and 7 genes.

1. 1-deoxy-D-xylulose 5-phosphate synthase, EC 4.1.3.37
   Glyceraldehyde 3-phosphate + H+ + Pyruvate -> CO2 + 1-deoxy-D-xylulose 5-phosphate  (cytosol)
   Genes: ERR2221213.contigs.RAST.CDS.2111
   MetaNetX MNXR55306

2. 1-deoxy-D-xylulose reductoisomerase, reversible, EC 1.1.1.267
   1-deoxy-D-xylulose 5-phosphate + H+ + NADPH <-> 2-C-methyl-D-erythritol 4-phosphate + NADP+  (cytosol)
   Genes: ERR2221213.contigs.RAST.CDS.1786
   MetaNetX MNXR1818

3. 2-C-methyl-D-erythritol 4-phosphate cytidylyltransferase, EC 2.7.7.60
   2-C-methyl-D-erythritol 4-phosphate + CTP + H+ -> 4-(cytidine 5-diphospho)-2-C-methyl-D-erythritol + Diphosphate  (cytosol)
   Genes: ERR2221213.contigs.RAST.CDS.1841
   MetaNetX MNXR69431

4. 4-(cytidine 5-diphospho)-2-C-methyl-D-erythritol kinase, EC 2.7.1.148
   4-(cytidine 5-diphospho)-2-C-methyl-D-erythritol + ATP -> 2-phospho-4-(cytidine 5-diphospho)-2-C-methyl-D-erythritol + ADP + H+  (cytosol)
   Genes: ERR2221213.contigs.RAST.CDS.332
   MetaNetX MNXR1102

5. 2-C-methyl-D-erythritol 2,4-cyclodiphosphate synthase, EC 4.6.1.12
   2-phospho-4-(cytidine 5-diphospho)-2-C-methyl-D-erythritol -> 2-C-methyl-D-erythritol 2,4-cyclodiphosphate + CMP  (cytosol)
   Genes: ERR2221213.contigs.RAST.CDS.1842
   MetaNetX MNXR3474

6. 2C-methyl-D-erythritol 2,4 cyclodiphosphate dehydratase, EC 1.17.7.1
   2-C-methyl-D-erythritol 2,4-cyclodiphosphate + NADH -> 1-hydroxy-2-methyl-2-(E)-butenyl 4-diphosphate + H2O + NAD+  (cytosol)
   Genes: ERR2221213.contigs.RAST.CDS.1788
   MetaNetX MNXR55700

7. 1-hydroxy-2-methyl-2-(E)-butenyl 4-diphosphate reductase (dmpp), EC 1.17.1.2
   1-hydroxy-2-methyl-2-(E)-butenyl 4-diphosphate + H+ + NADH -> Dimethylallyl diphosphate + H2O + NAD+  (cytosol)
   MetaNetX MNXR68731

8. geranylgeranyltranstransferase, EC 2.5.1.81
   2-trans,6-trans,10-trans-geranylgeranyl diphosphate(3-) + Isopentenyl diphosphate -> all-trans-Pentaprenyl diphosphate + Diphosphate  (cytosol)
   Genes: ERR2221213.contigs.RAST.CDS.2840
   MetaNetX MNXR71442

9. trans-pentaprenyltranstransferase, EC 2.5.1.90
   Isopentenyl diphosphate + all-trans-Pentaprenyl diphosphate -> all-trans-Hexaprenyl diphosphate + Diphosphate  (cytosol)
   Genes: ERR2221213.contigs.RAST.CDS.2840
   MetaNetX MNXR74519

10. trans-hexaprenyltranstransferase, EC 2.5.1.30
   all-trans-Hexaprenyl diphosphate + Isopentenyl diphosphate -> all-trans-Heptaprenyl diphosphate + Diphosphate  (cytosol)
   Genes: ERR2221213.contigs.RAST.CDS.2840 and unknown gene
   MetaNetX MNXR69238

11. all-trans-Heptaprenyltransferase, EC 2.5.1.90
   all-trans-Heptaprenyl diphosphate + Isopentenyl diphosphate -> all-trans-Octaprenyl diphosphate + Diphosphate  (cytosol)
   MetaNetX MNXR74518

Genes: ERR2221213.contigs.RAST.CDS.332, ERR2221213.contigs.RAST.CDS.1786, ERR2221213.contigs.RAST.CDS.2111, ERR2221213.contigs.RAST.CDS.2840, ERR2221213.contigs.RAST.CDS.1788, ERR2221213.contigs.RAST.CDS.1842, ERR2221213.contigs.RAST.CDS.1841